Organism: Chondrus crispus
Source: MapMan bin assignment (Mercator4 X4, Ensembl Plants 39)

Complex (11):
- psaB (photosystem I P700 chlorophyll a apoprotein A2)
- psaI (photosystem I subunit VIII)
- psaJ (photosystem I subunit IX)
- psaC (photosystem I subunit VII)
- psaL (photosystem I subunit XI)
- psaA (photosystem I P700 chlorophyll a apoprotein A1)
- CHC_T00001382001 (hypothetical protein)
- psaE (photosystem I subunit IV)
- psaM (photosystem I subunit XII)
- psaD (photosystem I subunit II)
- psaF (photosystem I subunit III)

Assembly and maintenance (3):
- CHC_T00008040001 (hypothetical protein)
- ycf3 (photosystem I assembly protein ycf3)
- ycf4 (conserved hypothetical plastid protein)

MapMan bin: Photosynthesis > photophosphorylation > photosystem I
Identifier: 1.1.4
Parent bin: Photosynthesis > photophosphorylation
Child terms with annotated genes: Photosynthesis > photophosphorylation > photosystem I > PS-I complex (11); Photosynthesis > photophosphorylation > photosystem I > assembly and maintenance (3)
